Organism: Deminuibacter soli. Proteins placed by automatic annotation (unreviewed entries).

Sub-pathway: phenylpyruvate from prephenate
Step 1 of 1: prephenate dehydratase (EC 4.2.1.51). Genes: DXN05_08205 (A0A3E1NLF7)
  prephenate + H(+) = 3-phenylpyruvate + CO2 + H2O [RHEA:21648]

Pathway: L-phenylalanine biosynthesis (amino-acid biosynthesis) in Deminuibacter soli.
